L-lysine degradation via saccharopine pathway in Vreelandella nigrificans

Class: Amino-acid degradation. Proteins placed by automatic annotation (unreviewed entries).

Sub-pathway: glutaryl-CoA from L-lysine
Step 6 of 6: dihydrolipoyllysine-residue succinyltransferase (EC 2.3.1.61). Genes: CPA45_14380 (A0A2A4HLR3)
  N(6)-[(R)-dihydrolipoyl]-L-lysyl-[protein] + succinyl-CoA = N(6)-[(R)-S(8)-succinyldihydrolipoyl]-L-lysyl-[protein] + CoA [RHEA:15213]
